RNA biosynthesis > transcriptional regulation > AP2/ERF  transcription factor superfamily > transcription factor (APD1)
Acer truncatum, MapMan bin assignment (PLAZA 5.0)

Identifier: 15.5.7.4
Parent bin: RNA biosynthesis > transcriptional regulation > AP2/ERF  transcription factor superfamily

Genes assigned to this bin (1):
- Atru.chr6.1427
